Organism: Panicum hallii
Source: MapMan bin assignment (PLAZA 5.0)

Genes assigned to this bin (3):
- Pahal.4G354000
- Pahal.4G354100
- Pahal.9G378000

MapMan bin: Carbohydrate metabolism > mannose metabolism > phosphosugar phosphatase
Identifier: 3.6.4
Parent bin: Carbohydrate metabolism > mannose metabolism
